Glycogen biosynthesis in Shewanella livingstonensis

Class: Glycan biosynthesis. Proteins placed by automatic annotation (unreviewed entries).

Member: glucose-1-phosphate adenylyltransferase (EC 2.7.7.27). Genes: glgC (EGC82_10360, A0A3G8LU64)
  alpha-D-glucose 1-phosphate + ATP + H(+) = ADP-alpha-D-glucose + diphosphate [RHEA:12120]
Other members. Genes: glgB (EGC82_10345, A0A3G8LWT3)
